D-alanine biosynthesis in Aquicella siphonis

Class: Amino-acid biosynthesis. Proteins placed by automatic annotation (unreviewed entries).

Sub-pathway: D-alanine from L-alanine
Step 1 of 1: alanine racemase (EC 5.1.1.1). Genes: alr (AQUSIP_18870, A0A5E4PJP5)
  L-alanine = D-alanine [RHEA:20249]
